Path2Models BMID000000141944: Butirosin and neomycin biosynthesis
Organism: Magnaporthe oryzae (strain 70-15 / ATCC MYA-4617 / FGSC 8958)
1 reaction and 3 genes.
The model assigns no subsystems; reactions are grouped by the KEGG pathway of their KEGG reaction, so a group may be only a fragment of its pathway. Arrows are two-way because the pipeline did not curate directions.

reaction | equation | compartment | EC | gene rule | PMID
ATP:D-glucose 6-phosphotransferase | H(+) + beta-D-glucose 6-phosphate(2-) + ADP <=> ATP + D-glucopyranose | intracellular | 2.7.1.1, 2.7.1.2 | MGG_00623 or MGG_03041 or MGG_09289 | -

Genes: MGG_00623, MGG_03041, MGG_09289